Nucleotide Metabolism in Streptomyces xiamenensis 318
Subsystem of EMBL GEMs Streptomyces xiamenensis 318, a genome-scale metabolic model of Streptomyces xiamenensis 318. It holds 3 reactions and 3 genes.
The model file names no subsystems; reactions are grouped by the subsystem or pathway that their identifiers have in BiGG, VMH, KEGG or MetaCyc, so a group may be only a fragment of its pathway.

- AMP + Inorganic triphosphate <-> ADP + Diphosphate in the cytosol. Adenylate kinase (Inorganic triphosphate) (EC 2.7.4.3), encoded by SXIM_RS10165.
- ATP + Ammonium + UTP -> ADP + CTP + 2 H+ + Phosphate in the cytosol. CTP synthase  NH3 (EC 6.3.4.2), encoded by SXIM_RS03770.
- H+ + H2O + 5-Methylcytosine <-> Ammonium + Thymine in the cytosol. 5-Methylcytosine aminohydrolase (EC 3.5.4.1), encoded by tadA.

Genes: SXIM_RS10165, SXIM_RS03770, tadA